A KEGG organism pathway
Organism: Macrococcus brunensis (Prokaryotes > Bacteria > Bacilli > Macrococcus)
The steps and any description are KEGG's general ones. This genome's genes are matched to them by orthology.

[Interactions and regulation (reference wiring, genes placed by orthology)]
- MGG13_02555 [aur]/MGG13_09375 [aur] inhibits LL-37.

[Genes]
- MGG13_07330: N-acetylmuramoyl-L-alanine amidase [K01448; EC 3.5.1.28]
- MGG13_03930: trypsin-like peptidase domain-containing protein [K04771; EC 3.4.21.107]
- mprF (MGG13_04485): bifunctional lysylphosphatidylglycerol flippase/synthetase MprF [K14205; EC 2.3.2.3]
- MGG13_02555: M4 family metallopeptidase [K01401; EC 3.4.24.29]
- MGG13_09375: M4 family metallopeptidase [K01401; EC 3.4.24.29]

This pathway is Cationic antimicrobial peptide (CAMP) resistance - Macrococcus brunensis.
KEGG pathway mbru01503
Class: Human Diseases > Drug resistance: antimicrobial
